A KEGG organism pathway
Organism: Cellulosimicrobium sp. TH-20 (Prokaryotes > Bacteria > Actinomycetota > Cellulosimicrobium)
Derived from the reference map by orthology, which does not show that the pathway is active here.

Reaction sequence 1 (genes listed for only part of it)
1. L-Aspartate => 4-Phospho-L-aspartate. ATP + L-Aspartate <=> ADP + 4-Phospho-L-aspartate (R00480, EC 2.7.2.4). Catalysed by aspartate kinase: B8281_06700.
2. 4-Phospho-L-aspartate => L-Aspartate 4-semialdehyde. L-Aspartate 4-semialdehyde + Orthophosphate + NADP+ <=> 4-Phospho-L-aspartate + NADPH + H+ (R02291, EC 1.2.1.11). Catalysed by aspartate-semialdehyde dehydrogenase: B8281_06705.
3. L-Aspartate 4-semialdehyde <=> L-Homoserine. L-Homoserine + NAD+ <=> L-Aspartate 4-semialdehyde + NADH + H+ (R01773, EC 1.1.1.3). Catalysed by homoserine dehydrogenase: B8281_09195. Alternatively: L-Homoserine + NADP+ <=> L-Aspartate 4-semialdehyde + NADPH + H+ (R01775, EC 1.1.1.3). Catalysed by homoserine dehydrogenase: B8281_09195.
4. L-Homoserine <=> O-Succinyl-L-homoserine. Succinyl-CoA + L-Homoserine <=> CoA + O-Succinyl-L-homoserine (R01777, EC 2.3.1.46). Catalysed by homoserine O-acetyltransferase/O-succinyltransferase: B8281_07180.
5. O-Succinyl-L-homoserine => L-Cystathionine. O-Succinyl-L-homoserine + L-Cysteine <=> L-Cystathionine + Succinate (R03260, EC 2.5.1.48). Catalysed by cystathionine gamma-synthase: B8281_10230, B8281_08480.
6. From the product of step 3: L-Homoserine => O-Phospho-L-homoserine. ATP + L-Homoserine <=> ADP + O-Phospho-L-homoserine (R01771, EC 2.7.1.39). Catalysed by homoserine kinase: B8281_09205.
7. O-Phospho-L-homoserine => L-Cystathionine. Reaction R13363. No gene is listed for this step.
8. L-Cystathionine => L-Homocysteine. L-Cystathionine + H2O <=> L-Homocysteine + Ammonia + Pyruvate (R01286, EC 4.4.1.13). Catalysed by cysteine-S-conjugate beta-lyase: B8281_02695.
9. L-Homocysteine => L-Methionine. 5-Methyltetrahydrofolate + L-Homocysteine <=> Tetrahydrofolate + L-Methionine (R00946, EC 2.1.1.13). Catalysed by 5-methyltetrahydrofolate--homocysteine methyltransferase: B8281_11530. Alternatively: 5-Methyltetrahydropteroyltri-L-glutamate + L-Homocysteine <=> Tetrahydropteroyltri-L-glutamate + L-Methionine (R04405, EC 2.1.1.14). Catalysed by 5-methyltetrahydropteroyltriglutamate--homocysteine methyltransferase: B8281_04480.

Reaction sequence 2
1. L-Serine <=> O-Acetyl-L-serine. L-Serine + Acetyl-CoA <=> O-Acetyl-L-serine + CoA (R00586, EC 2.3.1.30). Catalysed by serine O-acetyltransferase: B8281_15320.
2. O-Acetyl-L-serine + Hydrogen sulfide => L-Cysteine. O-Acetyl-L-serine + Hydrogen sulfide <=> L-Cysteine + Acetate (R00897, EC 2.5.1.47). Catalysed by cysteine synthase: B8281_15315.

Reaction sequence 3 (genes listed for only part of it)
1. L-Methionine => S-Adenosyl-L-methionine. Orthophosphate + Diphosphate + S-Adenosyl-L-methionine <=> ATP + L-Methionine + H2O (R00177, EC 2.5.1.6). Catalysed by S-adenosylmethionine synthetase: B8281_13345.
2. S-Adenosyl-L-methionine => S-Adenosyl-L-homocysteine. Reaction R04858. No gene is listed for this step.
3. S-Adenosyl-L-homocysteine => L-Homocysteine. S-Adenosyl-L-homocysteine + H2O <=> Adenosine + L-Homocysteine (R00192, EC 3.13.2.1). Catalysed by adenosylhomocysteinase: B8281_08940.
4. L-Serine + L-Homocysteine => L-Cystathionine. L-Serine + L-Homocysteine <=> L-Cystathionine + H2O (R01290, EC 4.2.1.22). Catalysed by cystathionine beta-synthase: B8281_08400.

Further reactions
S-Adenosylmethioninamine => 5'-Methylthioadenosine. S-Adenosylmethioninamine + Putrescine <=> 5'-Methylthioadenosine + Spermidine (R01920, EC 2.5.1.16). Catalysed by spermidine synthase: B8281_02730.
5'-Methylthioadenosine => S-Methyl-5-thio-D-ribose 1-phosphate. 5'-Methylthioadenosine + Orthophosphate <=> Adenine + S-Methyl-5-thio-D-ribose 1-phosphate (R01402, EC 2.4.2.28). Catalysed by purine-nucleoside/S-methyl-5'-thioadenosine phosphorylase / adenosine deaminase: B8281_14465.
Methanethiol => L-Methionine. O-Acetyl-L-homoserine + Methanethiol <=> L-Methionine + Acetate (R00651, EC 2.5.1.49). Catalysed by O-acetylhomoserine (thiol)-lyase: B8281_07185.
L-Homoserine => O-Acetyl-L-homoserine. Acetyl-CoA + L-Homoserine <=> CoA + O-Acetyl-L-homoserine (R01776, EC 2.3.1.31). Catalysed by homoserine O-acetyltransferase/O-succinyltransferase: B8281_07180.
O-Acetyl-L-homoserine => L-Homocysteine. O-Acetyl-L-homoserine + Hydrogen sulfide <=> L-Homocysteine + Acetate (R01287, EC 2.5.1.49). Catalysed by O-acetylhomoserine (thiol)-lyase: B8281_07185.
O-Acetyl-L-homoserine => L-Homocysteine. O-Acetyl-L-homoserine + Thiosulfate + Thioredoxin + H+ <=> L-Homocysteine + Sulfite + Thioredoxin disulfide + Acetate (R02026). Catalysed by cystathionine gamma-synthase: B8281_10230, B8281_08480; O-acetylhomoserine (thiol)-lyase: B8281_07185.
O-Acetyl-L-homoserine => L-Cystathionine. O-Acetyl-L-homoserine + L-Cysteine <=> L-Cystathionine + Acetate (R03217, EC 2.5.1.48). Catalysed by cystathionine gamma-synthase: B8281_10230, B8281_08480.
O-Succinyl-L-homoserine => 2-Oxobutanoate. O-Succinyl-L-homoserine + H2O <=> 2-Oxobutanoate + Succinate + Ammonia (R00999, EC 2.5.1.48). Catalysed by cystathionine gamma-synthase: B8281_10230, B8281_08480.
2-Oxobutanoate <=> (S)-2-Aminobutanoate. (S)-2-Aminobutanoate + 2-Oxoglutarate <=> 2-Oxobutanoate + L-Glutamate (R10991, EC 2.6.1.42). Catalysed by branched-chain amino acid aminotransferase: B8281_13715, B8281_09890.
O-Succinyl-L-homoserine => L-Homocysteine. O-Succinyl-L-homoserine + Hydrogen sulfide <=> L-Homocysteine + Succinate (R01288, EC 2.5.1.48, 2.5.1.-). Catalysed by cystathionine gamma-synthase: B8281_10230, B8281_08480; O-succinylhomoserine sulfhydrylase: B8281_00980.
L-Cysteine <=> Pyruvate. L-Cysteine + H2O <=> Hydrogen sulfide + Pyruvate + Ammonia (R00782, EC 4.4.1.13). Catalysed by cysteine-S-conjugate beta-lyase: B8281_02695.
Mercaptopyruvate => 3-Mercaptolactate. 3-Mercaptolactate + NAD+ <=> Mercaptopyruvate + NADH + H+ (R03104, EC 1.1.1.27). Catalysed by L-lactate dehydrogenase: B8281_03300, B8281_14635.
Mercaptopyruvate => Pyruvate. Mercaptopyruvate + Thioredoxin <=> Hydrogen sulfide + Pyruvate + Thioredoxin disulfide (R03105, EC 2.8.1.2). Catalysed by thiosulfate/3-mercaptopyruvate sulfurtransferase: B8281_16685, B8281_17445.
L-Cystine => Thiocysteine. L-Cystine + H2O <=> Pyruvate + Ammonia + Thiocysteine (R02408, EC 4.4.1.13). Catalysed by cysteine-S-conjugate beta-lyase: B8281_02695.
L-Serine => Dehydroalanine. L-Serine <=> Dehydroalanine + H2O (R00590, EC 4.3.1.17). Catalysed by L-serine dehydratase: B8281_04730.
O-Phospho-L-serine <=> 3-Phosphonooxypyruvate. O-Phospho-L-serine + 2-Oxoglutarate <=> 3-Phosphonooxypyruvate + L-Glutamate (R04173, EC 2.6.1.52). Catalysed by phosphoserine aminotransferase: B8281_07705.
3-Phosphonooxypyruvate <=> 3-Phospho-D-glycerate. 3-Phospho-D-glycerate + NAD+ <=> 3-Phosphonooxypyruvate + NADH + H+ (R01513, EC 1.1.1.95). Catalysed by D-3-phosphoglycerate dehydrogenase / 2-oxoglutarate reductase: B8281_18725, B8281_14600.
O-Phospho-L-serine => L-Cysteine. O-Phospho-L-serine + Hydrogen sulfide <=> L-Cysteine + Orthophosphate (R07274, EC 2.5.1.47). Catalysed by cysteine synthase: B8281_15315.
(2R)-3-Sulfolactate <=> 3-Sulfopyruvate. (2R)-3-Sulfolactate + NAD+ <=> 3-Sulfopyruvate + NADH + H+ (R07136, EC 1.1.1.37). Catalysed by malate dehydrogenase: B8281_17115, B8281_03595.
(2R)-3-Sulfolactate <=> 3-Sulfopyruvate. (2R)-3-Sulfolactate + NADP+ <=> 3-Sulfopyruvate + NADPH + H+ (R07137, EC 1.1.1.338). Catalysed by (2R)-3-sulfolactate dehydrogenase (NADP+): B8281_12080.

Compounds on the reference map, across all species
S-Adenosyl-L-methionine; S-Adenosyl-L-homocysteine; Pyruvate; L-Alanine; L-Aspartate; Glutathione; Sulfate; L-Serine; L-Methionine; Sulfite; L-Cysteine; 2-Oxobutanoate; L-Homocysteine; 5'-Methylthioadenosine; 3-Phospho-D-glycerate; L-Homoserine; Hydrogen sulfide; Methanethiol; L-Aspartate 4-semialdehyde; L-Cystine; L-Cysteate; 3-Sulfino-L-alanine; D-Cysteine; Mercaptopyruvate; O-Acetyl-L-serine; O-Phospho-L-serine; O-Acetyl-L-homoserine; O-Succinyl-L-homoserine; S-Adenosylmethioninamine; 4-Methylthio-2-oxobutanoic acid; 1-Aminocyclopropane-1-carboxylate; L-Homocystine; Thiocysteine; Dehydroalanine; L-Cystathionine; (S)-2-Aminobutanoate; L-Methionine S-oxide; 4-Phospho-L-aspartate; 5-Methylthio-D-ribose; N-Formylmethionine; 3-Phosphonooxypyruvate; S-Inosyl-L-homocysteine; S-Ribosyl-L-homocysteine; S-Methyl-5-thio-D-ribose 1-phosphate; S-Methyl-5-thio-D-ribulose 1-phosphate; Nicotianamine; Aminoacyl-L-methionine; S-Glutathionyl-L-cysteine; 3-Sulfinylpyruvate; 3-Sulfopyruvate; 3-Mercaptolactate; S-Sulfo-L-cysteine; Ethylene; 3-(Methylthio)propanoate; Sulfur dioxide; 1-Deoxy-D-xylulose 5-phosphate; HSO3-; (S)-3-Sulfolactate; (2R)-3-Sulfolactate; 1,2-Dihydroxy-5-(methylthio)pent-1-en-3-one; 2,3-Diketo-5-methylthiopentyl-1-phosphate; 2-Hydroxy-3-keto-5-methylthiopentenyl-1-phosphate; N-Acyl-L-homoserine lactone; 5'-S-Methyl-5'-thioinosine; gamma-L-Glutamyl-L-2-aminobutyrate; Ophthalmate; S-Methyl-1-thio-D-xylulose 5-phosphate

Name of this pathway: Cysteine and methionine metabolism - Cellulosimicrobium sp. TH-20
KEGG pathway cet00270
Class: Metabolism > Amino acid metabolism

Cysteine and methionine are sulfur-containing amino acids. Cysteine is synthesized from serine through different pathways in different organism groups. In bacteria and plants, cysteine is converted from serine (via acetylserine) by transfer of hydrogen sulfide. In animals, methionine-derived homocysteine is used as sulfur source and its condensation product with serine (cystathionine) is converted to cysteine. Cysteine is metabolized to pyruvate in multiple routes. Methionine is an essential amino acid, which animals cannot synthesize. In bacteria and plants, methionine is synthesized from aspartate. S-Adenosylmethionine (SAM), synthesized from methionine and ATP, is a methyl group donor in many important transfer reactions including DNA methylation for regulation of gene expression. SAM may also be used to regenerate methionine in the methionine salvage pathway.

Modules complete in this genome
Cysteine biosynthesis, serine => cysteine (M00021)
Methionine biosynthesis, aspartate => homoserine => methionine (M00017)

Related pathways
Glycolysis / Gluconeogenesis; Alanine, aspartate and glutamate metabolism; Glycine, serine and threonine metabolism; Valine, leucine and isoleucine biosynthesis; Taurine and hypotaurine metabolism; Glutathione metabolism; Pyruvate metabolism; Propanoate metabolism; Pantothenate and CoA biosynthesis; Terpenoid backbone biosynthesis; Sulfur metabolism
